AGORA2 Collinsella aerofaciens ERR2230087: genome-scale metabolic model of Collinsella aerofaciens ERR2230087 (version 2.01)
AGORA2 reconstructs the metabolism of human-associated microbes: drafts from KBase/ModelSEED refined with the DEMETER pipeline (Heinken et al. 2023, PMID 36658342).

The model has 931 reactions, 854 metabolites and 534 genes. Metabolites by compartment: cytosol 741, extracellular space 113.

Subsystems (reactions, genes):
- Exchange/demand reaction: 124, 104
- Transport, extracellular: 120, 88
- Glycerophospholipid metabolism: 98, 15
- Fatty acid synthesis: 92, 7
- Nucleotide interconversion: 40, 18
- Cell wall biosynthesis: 37, 21
- Glycolysis/gluconeogenesis: 26, 24
- Vitamin B12 metabolism: 24, 10
- Folate metabolism: 21, 11
- Ubiquinone and other terpenoid-quinone biosynthesis: 18, 1
- Peptide metabolism: 18, 5
- Arginine and proline metabolism: 16, 20
- Pyruvate metabolism: 16, 17
- Aminosugar metabolism: 14, 10
- Starch and sucrose metabolism: 14, 12
- NAD metabolism: 14, 9
- Terpenoid backbone biosynthesis: 13, 8
- Methionine and cysteine metabolism: 12, 12
- Pentose phosphate pathway: 12, 14
- Purine synthesis: 11, 9
- Histidine metabolism: 11, 12
- Phenylalanine metabolism: 11, 12
- Valine, leucine, and isoleucine metabolism: 10, 5
- Glycine, serine, alanine, and threonine metabolism: 10, 10
- Purine catabolism: 9, 6
- Galactose metabolism: 9, 11
- Pyrimidine synthesis: 9, 13
- CoA synthesis: 8, 7
- Thiamine metabolism: 8, 7
- Vitamin B6 metabolism: 7, 6
- Urea cycle: 7, 7
- Heme synthesis: 7, 1
- Alanine and aspartate metabolism: 6, 10
- Lysine metabolism: 6, 3
- Citric acid cycle: 6, 3
- Tryptophan metabolism: 5, 0
- Reactions with no subsystem: 5, 6
- Pyrimidine catabolism: 5, 4
- Fructose and mannose metabolism: 5, 4
- Glutamate metabolism: 5, 10
- Nucleotide salvage pathway: 4, 4
- Glutathione metabolism: 4, 5
- Beta-alanine metabolism: 3, 2
- Cholesterol metabolism: 3, 1
- Vitamin B2 metabolism: 3, 2
- Glyoxylate and dicarboxylate metabolism: 3, 5
- Propanoate metabolism: 3, 5
- Tyrosine metabolism: 3, 8
- Fatty acid oxidation: 2, 3
- tRNA Charging: 2, 1
- Plant polysaccharide degradation: 2, 3
- Biotin metabolism: 1, 2
- Benzoate degradation: 1, 1
- Tetrahydrobiopterin metabolism: 1, 1
- Miscellaneous: 1, 0
- Oxidative phosphorylation: 1, 1
- Selenoamino acid metabolism: 1, 1
- Nucleotide sugar metabolism: 1, 3
- ROS detoxification: 1, 1
- Sulfur metabolism: 1, 1
- Unassigned: 1, 1